One subsystem of AGORA2 Streptomyces sp HPH0547, a genome-scale metabolic model of Streptomyces sp HPH0547, version 2.01: 5 reactions and 13 genes.

- 4-Aminobutanal + Water + Nicotinamide adenine dinucleotide -> 4-Aminobutanoate + 2 proton + Nicotinamide adenine dinucleotide - reduced in the cytosol. Aminobutyraldehyde Dehydrogenase (EC 1.2.1.-, 1.2.1.19, 1.2.1.3), encoded by (HMPREF1486_RS27715 or HMPREF1486_RS02280 or HMPREF1486_RS16805 or HMPREF1486_RS09165 or HMPREF1486_RS32005 or HMPREF1486_RS21675 or HMPREF1486_RS12420 or HMPREF1486_RS05500 or HMPREF1486_RS12425) or (HMPREF1486_RS16085 or HMPREF1486_RS16060). Rhea 19108; KEGG R02549; MetaNetX MNXR95191.
- 4-Aminobutanal + Water + Nicotinamide adenine dinucleotide phosphate <-> 4-Aminobutanoate + 2 proton + Nicotinamide adenine dinucleotide phosphate - reduced in the cytosol. 4-Aminobutyraldehyde:nad[c]+ oxidoreductase (EC 1.2.1.3), encoded by HMPREF1486_RS12420 or HMPREF1486_RS12425 or HMPREF1486_RS05500 or HMPREF1486_RS16805 or HMPREF1486_RS09165 or HMPREF1486_RS02280 or HMPREF1486_RS27715 or HMPREF1486_RS21675 or HMPREF1486_RS32005. MetaNetX MNXR14923.
- L-aspartate + proton -> beta-alanine + Carbon dioxide in the cytosol. Aspartate 1-Decarboxylase (EC 4.1.1.11, 4.1.1.15), encoded by HMPREF1486_RS32495. Rhea 19500; KEGG R00489; MetaNetX MNXR96077.
- beta-alanine + Pyruvate <-> L-alanine + 3-oxopropanoate in the cytosol. B-alanine-pyruvate aminotransferase (EC 2.6.1.18), encoded by HMPREF1486_RS16050. MetaNetX MNXR738.
- beta-Aminopropion aldehyde + Water + Nicotinamide adenine dinucleotide -> beta-alanine + 2 proton + Nicotinamide adenine dinucleotide - reduced in the cytosol. Beta-Aminopropion Aldehyde:NAD+ Oxidoreductase, encoded by HMPREF1486_RS27715 or HMPREF1486_RS02280 or HMPREF1486_RS16805 or HMPREF1486_RS09165 or HMPREF1486_RS32005 or HMPREF1486_RS21675 or HMPREF1486_RS12420 or HMPREF1486_RS05500 or HMPREF1486_RS12425. MetaNetX MNXR95891.

Genes: HMPREF1486_RS27715, HMPREF1486_RS02280, HMPREF1486_RS16805, HMPREF1486_RS09165, HMPREF1486_RS32005, HMPREF1486_RS21675, HMPREF1486_RS12420, HMPREF1486_RS05500, HMPREF1486_RS12425, HMPREF1486_RS16085, HMPREF1486_RS16060, HMPREF1486_RS16050, HMPREF1486_RS32495

Subsystem: Beta-alanine metabolism